A KEGG organism pathway
Organism: Edaphobacter paludis (Prokaryotes > Bacteria > Acidobacteriota > Edaphobacter)
Projected from a reference pathway through KEGG orthologs, so not all of it need apply to this organism.
Only part of this genome's gene assignments is listed here.

[Reaction sequence 1 (genes listed for only part of it)]
1. UDP-N-acetyl-alpha-D-glucosamine => UDP-3-O-(3-hydroxytetradecanoyl)-N-acetylglucosamine. (3R)-3-Hydroxytetradecanoyl-[acyl-carrier protein] + UDP-N-acetyl-alpha-D-glucosamine <=> Acyl-carrier protein + UDP-3-O-(3-hydroxytetradecanoyl)-N-acetylglucosamine (R04567, EC 2.3.1.129). Catalysed by UDP-N-acetylglucosamine acyltransferase: lpxA (P4G45_02015).
2. UDP-3-O-(3-hydroxytetradecanoyl)-N-acetylglucosamine => UDP-3-O-(3-hydroxytetradecanoyl)-D-glucosamine. UDP-3-O-(3-hydroxytetradecanoyl)-N-acetylglucosamine + H2O <=> UDP-3-O-(3-hydroxytetradecanoyl)-D-glucosamine + Acetate (R04587, EC 3.5.1.108). Catalysed by UDP-3-O-[3-hydroxymyristoyl] N-acetylglucosamine deacetylase: lpxC (P4G45_16640).
3. UDP-3-O-(3-hydroxytetradecanoyl)-D-glucosamine => UDP-2,3-bis(3-hydroxytetradecanoyl)glucosamine. UDP-3-O-(3-hydroxytetradecanoyl)-D-glucosamine + (3R)-3-Hydroxytetradecanoyl-[acyl-carrier protein] <=> UDP-2,3-bis(3-hydroxytetradecanoyl)glucosamine + Acyl-carrier protein (R04550, EC 2.3.1.191). Catalysed by UDP-3-O-[3-hydroxymyristoyl] glucosamine N-acyltransferase: lpxD (P4G45_04340), lpxD (P4G45_10355).
4. UDP-2,3-bis(3-hydroxytetradecanoyl)glucosamine => Lipid X. UDP-2,3-bis(3-hydroxytetradecanoyl)glucosamine + H2O <=> UMP + Lipid X (R04549, EC 3.6.1.54). Catalysed by UDP-2,3-diacylglucosamine hydrolase: lpxI (P4G45_02005).
5. UDP-2,3-bis(3-hydroxytetradecanoyl)glucosamine + Lipid X => Lipid A disaccharide. UDP-2,3-bis(3-hydroxytetradecanoyl)glucosamine + Lipid X <=> UDP + Lipid A disaccharide (R04606, EC 2.4.1.182). Catalysed by lipid-A-disaccharide synthase: lpxB (P4G45_06880).
6. Lipid A disaccharide => 2,3,2'3'-Tetrakis(3-hydroxytetradecanoyl)-D-glucosaminyl-1,6-beta-D-glucosamine 1,4'-bisphosphate. ATP + Lipid A disaccharide <=> ADP + 2,3,2'3'-Tetrakis(3-hydroxytetradecanoyl)-D-glucosaminyl-1,6-beta-D-glucosamine 1,4'-bisphosphate (R04657, EC 2.7.1.130). Catalysed by tetraacyldisaccharide 4'-kinase: lpxK (P4G45_03475).
7. 2,3,2'3'-Tetrakis(3-hydroxytetradecanoyl)-D-glucosaminyl-1,6-beta-D-glucosamine 1,4'-bisphosphate => 3-Deoxy-D-manno-octulosonyl-lipid IV(A). Reaction R04658.
8. 3-Deoxy-D-manno-octulosonyl-lipid IV(A) => KDO2-lipid IVA. Reaction R05074.
9. KDO2-lipid IVA => Lauroyl-KDO2-lipid IV(A). Reaction R05146.
10. Lauroyl-KDO2-lipid IV(A) => KDO2-lipid A. Reaction R05075.

This pathway is Lipopolysaccharide biosynthesis - Edaphobacter paludis.
KEGG pathway epl00540
Class: Metabolism > Glycan biosynthesis and metabolism
